Organism: Fragaria vesca
Source: MapMan bin assignment (PLAZA 5.0)

Genes assigned to this bin (1):
- FvH4_7g30420

MapMan bin: External stimuli response > pathogen > defense mechanisms > systemic acquired resistance (SAR) > pipecolic acid metabolism > cyclodeaminase (SARD4)
Identifier: 26.9.3.1.5.2
Parent bin: External stimuli response > pathogen > defense mechanisms > systemic acquired resistance (SAR) > pipecolic acid metabolism
